Organism: Achromobacter spanius. Proteins placed by automatic annotation (unreviewed entries).

Sub-pathway: prephenate from chorismate
Step 1 of 1: chorismate mutase (EC 5.4.99.5); prephenate dehydratase (EC 4.2.1.51). Genes: CLM73_07355 (A0A2S0I4K1)
  chorismate = prephenate [RHEA:13897]
  prephenate + H(+) = 3-phenylpyruvate + CO2 + H2O [RHEA:21648]

Pathway: prephenate biosynthesis (metabolic intermediate biosynthesis) in Achromobacter spanius.
